Organism: Terriglobus saanensis SP1PR4. Proteins placed by automatic annotation (unreviewed entries).

Sub-pathway: CoA from (R)-pantothenate
Step 1 of 5: pantothenate kinase (EC 2.7.1.33). Genes: coaX (AciPR4_0522, E8V3U3)
  (R)-pantothenate + ATP = (R)-4'-phosphopantothenate + ADP + H(+) [RHEA:16373]
Step 3 of 5: phosphopantothenoylcysteine decarboxylase (EC 4.1.1.36); phosphopantothenate--cysteine ligase (CTP) (EC 6.3.2.5). Genes: coaBC (AciPR4_0218, E8UZX9)
  N-[(R)-4-phosphopantothenoyl]-L-cysteine + H(+) = (R)-4'-phosphopantetheine + CO2 [RHEA:16793]
  (R)-4'-phosphopantothenate + L-cysteine + CTP = N-[(R)-4-phosphopantothenoyl]-L-cysteine + CMP + diphosphate + H(+) [RHEA:19397]
Step 4 of 5: pantetheine-phosphate adenylyltransferase (EC 2.7.7.3). Genes: coaD (AciPR4_0698, E8V5J7)
  (R)-4'-phosphopantetheine + ATP + H(+) = 3'-dephospho-CoA + diphosphate [RHEA:19801]
Step 5 of 5: dephospho-CoA kinase (EC 2.7.1.24). Genes: coaE (AciPR4_0502, E8V362)
  3'-dephospho-CoA + ATP = ADP + CoA + H(+) [RHEA:18245]

Pathway: coenzyme A biosynthesis (cofactor biosynthesis) in Terriglobus saanensis SP1PR4.
